MapMan bin: Amino acid metabolism > biosynthesis > serine family > glycine
Species: Triticum dicoccoides
Database: MapMan bin assignment (PLAZA 5.0)
Identifier: 4.1.4.3
Parent bin: Amino acid metabolism > biosynthesis > serine family
Child terms with annotated genes: Amino acid metabolism > biosynthesis > serine family > glycine > serine hydroxymethyltransferase (SHM) (6)

Amino acid metabolism > biosynthesis > serine family > glycine > serine hydroxymethyltransferase (SHM) (6):
- TRIDC1AG033030
- TRIDC1BG038420
- LOC119365935 (serine hydroxymethyltransferase 4)
- LOC119277775 (serine hydroxymethyltransferase 7-like)
- LOC119356710 (serine hydroxymethyltransferase 4)
- LOC119269769 (serine hydroxymethyltransferase 7-like)
